Path2Models BMID000000140971: Biosynthesis of ansamycins
Organism: Neurospora crassa (strain ATCC 24698 / 74-OR23-1A / CBS 708.71 / DSM 1257 / FGSC 987)
1 reaction and 1 gene.
The model assigns no subsystems; reactions are grouped by the KEGG pathway of their KEGG reaction, so a group may be only a fragment of its pathway. Arrows are two-way because the pipeline did not curate directions.

1. sedoheptulose-7-phosphate:D-glyceraldehyde-3-phosphate glycolaldehydetransferase, EC 2.2.1.-, 2.2.1.1
   sedoheptulose 7-phosphate(2-) + 1-deoxy-1-imino-D-erythrose 4-phosphate <-> 3-amino-3-deoxy-D-fructose 6-phosphate + D-ribose 5-phosphate  (intracellular)
   Genes: NCU01328